Organism: Pseudothauera nasutitermitis. Proteins placed by automatic annotation (unreviewed entries).

Sub-pathway: D-glycero-alpha-D-manno-heptose 7-phosphate and D-glycero-beta-D-manno-heptose 7-phosphate from sedoheptulose 7-phosphate
Step 1 of 1: D-sedoheptulose-7-phosphate isomerase (EC 5.3.1.28). Genes: gmhA (E6C76_19840, A0A4S4AQB5)
  2 D-sedoheptulose 7-phosphate = D-glycero-alpha-D-manno-heptose 7-phosphate + D-glycero-beta-D-manno-heptose 7-phosphate [RHEA:27489]

Pathway: D-glycero-D-manno-heptose 7-phosphate biosynthesis (carbohydrate biosynthesis) in Pseudothauera nasutitermitis.
